A KEGG organism pathway
Organism: Flavobacterium faecale (Prokaryotes > Bacteria > Bacteroidota > Flavobacterium)
The steps and any description are KEGG's general ones. This genome's genes are matched to them by orthology.

Reactions:
3-Hydroxyanthranilate => Cinnavalininate. 2 3-Hydroxyanthranilate + 4 Oxygen <=> Cinnavalininate + 2 Superoxide + 2 Hydrogen peroxide + 2 H+ (R02670, EC 1.11.1.21, 1.11.1.6). Catalysed by catalase: katE (FFWV33_08730); catalase-peroxidase: FFWV33_09400.
Indole-3-acetaldehyde => Indole-3-acetate. Indole-3-acetaldehyde + NAD+ + H2O <=> Indole-3-acetate + NADH + H+ (R02678, EC 1.2.1.3). Catalysed by aldehyde dehydrogenase (NAD+): FFWV33_04370.
3-Hydroxykynurenamine => 4,8-Dihydroxyquinoline. 3-Hydroxykynurenamine + Oxygen <=> 4,8-Dihydroxyquinoline + Ammonia + Hydrogen peroxide (R04907, EC 1.4.3.4). Catalysed by monoamine oxidase: FFWV33_05885.
2-Oxoadipate => Glutaryl-CoA. 2-Oxoadipate + CoA + NAD+ <=> Glutaryl-CoA + CO2 + NADH + H+ (R01933, EC 1.2.1.-). Catalysed by dihydrolipoyl dehydrogenase: FFWV33_08370, FFWV33_12805; 2-oxoglutarate dehydrogenase E2 component (dihydrolipoamide succinyltransferase): FFWV33_03045, FFWV33_09530.
Glutaryl-CoA => Crotonoyl-CoA. Glutaryl-CoA + Electron-transferring flavoprotein <=> Crotonoyl-CoA + Reduced electron-transferring flavoprotein + CO2 (R02488, EC 1.3.8.6). Catalysed by glutaryl-CoA dehydrogenase: FFWV33_02680.
(S)-3-Hydroxybutanoyl-CoA => Acetoacetyl-CoA. (S)-3-Hydroxybutanoyl-CoA + NAD+ <=> Acetoacetyl-CoA + NADH + H+ (R01975, EC 1.1.1.35). Catalysed by 3-hydroxyacyl-CoA dehydrogenase: FFWV33_17545.
Acetoacetyl-CoA => Acetyl-CoA. 2 Acetyl-CoA <=> CoA + Acetoacetyl-CoA (R00238, EC 2.3.1.9). Catalysed by acetyl-CoA C-acetyltransferase: FFWV33_16150.
5-Hydroxykynurenamine => 4,6-Dihydroxyquinoline. 5-Hydroxykynurenamine + H2O + Oxygen <=> 4,6-Dihydroxyquinoline + Ammonia + Hydrogen peroxide + H2O (R04908, EC 1.4.3.4). Catalysed by monoamine oxidase: FFWV33_05885.
Serotonin => 5-Hydroxyindoleacetaldehyde. Serotonin + H2O + Oxygen <=> 5-Hydroxyindoleacetaldehyde + Ammonia + Hydrogen peroxide (R02908, EC 1.4.3.4). Catalysed by monoamine oxidase: FFWV33_05885.
5-Hydroxyindoleacetaldehyde => 5-Hydroxyindoleacetate. 5-Hydroxyindoleacetaldehyde + NAD+ + H2O <=> 5-Hydroxyindoleacetate + H+ + NADH (R04903, EC 1.2.1.3). Catalysed by aldehyde dehydrogenase (NAD+): FFWV33_04370.
Tryptamine => Indole-3-acetaldehyde. Tryptamine + H2O + Oxygen <=> Indole-3-acetaldehyde + Ammonia + Hydrogen peroxide (R02173, EC 1.4.3.4). Catalysed by monoamine oxidase: FFWV33_05885.

Name of this pathway: Tryptophan metabolism - Flavobacterium faecale
KEGG pathway ffa00380
Class: Metabolism > Amino acid metabolism
